Organism: Roseateles depolymerans KCTC 42856, genome GCF_001483865.1 (Betaproteobacteria); 10 of 11 orthologous groups of one pathway present.

- PrsA, Phosphoribosylpyrophosphate synthetase (COG0462; EC 2.7.6.1): RD2015_RS05425 (WP_058934026.1, 320 aa), RD2015_RS20540 (WP_058936504.1, 290 aa)
  D-ribose 5-phosphate + ATP = 5-phospho-alpha-D-ribose 1-diphosphate + AMP + H(+)
- HisG, ATP phosphoribosyltransferase (COG0040; EC 2.4.2.17): RD2015_RS04410 (WP_058933864.1, 218 aa)
  1-(5-phospho-beta-D-ribosyl)-ATP + diphosphate = 5-phospho-alpha-D-ribose 1-diphosphate + ATP
- HisI2, Phosphoribosyl-ATP pyrophosphohydrolase (COG0140; EC 3.6.1.31): RD2015_RS06340 (WP_058934171.1, 131 aa)
  1-(5-phospho-beta-D-ribosyl)-ATP + H2O = 1-(5-phospho-beta-D-ribosyl)-5'-AMP + diphosphate + H(+)
- HisI1, Phosphoribosyl-AMP cyclohydrolase (COG0139; EC 3.5.4.19): RD2015_RS06335 (WP_058934170.1, 130 aa)
  1-(5-phospho-beta-D-ribosyl)-5'-AMP + H2O = 1-(5-phospho-beta-D-ribosyl)-5-[(5-phospho-beta-D-ribosylamino)methylideneamino]imidazole-4-carboxamide
- HisA, Phosphoribosylformimino-5-aminoimidazole carboxamide ribonucleotide (ProFAR) isomerase (COG0106; EC 5.3.1.16): RD2015_RS20895 (WP_058936557.1, 247 aa)
  1-(5-phospho-beta-D-ribosyl)-5-[(5-phospho-beta-D-ribosylamino)methylideneamino]imidazole-4-carboxamide = 5-[(5-phospho-1-deoxy-D-ribulos-1-ylimino)methylamino]-1-(5-phospho-beta-D-ribosyl)imidazole-4-carboxamide
- HisF, Imidazole glycerol-phosphate, synthase subunit (COG0107; EC 4.3.2.10): RD2015_RS20890 (WP_058936556.1, 253 aa)
  5-[(5-phospho-1-deoxy-D-ribulos-1-ylimino)methylamino]-1-(5-phospho-beta-D-ribosyl)imidazole-4-carboxamide + L-glutamine = D-erythro-1-(imidazol-4-yl)glycerol 3-phosphate + 5-amino-1-(5-phospho-beta-D-ribosyl)imidazole-4-carboxamide + L-glutamate + H(+)
- HisH, Imidazole glycerol-phosphate synthase, glutamine amidotransferase subunit (COG0118; EC 4.3.2.10): RD2015_RS20900 (WP_198164828.1, 217 aa)
  5-[(5-phospho-1-deoxy-D-ribulos-1-ylimino)methylamino]-1-(5-phospho-beta-D-ribosyl)imidazole-4-carboxamide + L-glutamine = D-erythro-1-(imidazol-4-yl)glycerol 3-phosphate + 5-amino-1-(5-phospho-beta-D-ribosyl)imidazole-4-carboxamide + L-glutamate + H(+)
- HisB2, Imidazole glycerol-phosphate dehydratase (COG0131; EC 4.2.1.19): RD2015_RS20905 (WP_058936559.1, 197 aa)
  D-erythro-1-(imidazol-4-yl)glycerol 3-phosphate = 3-(imidazol-4-yl)-2-oxopropyl phosphate + H2O
- HisB1/GmhB, Histidinol phosphatase, HAD superfamily (COG0241; EC 3.1.3.15): RD2015_RS03590 (WP_083525297.1, 200 aa), RD2015_RS20215 (WP_116001266.1, 641 aa), RD2015_RS21875 (WP_232309856.1, 216 aa)
  L-histidinol phosphate + H2O = L-histidinol + phosphate
- HisD, Histidinol dehydrogenase (COG0141; EC 1.1.1.23): RD2015_RS04415 (WP_083525330.1, 440 aa)
  L-histidinol + 2 NAD(+) + H2O = L-histidine + 2 NADH + 3 H(+)
Not found in this genome: HIS2 (COG1387)

Pathway or system: Histidine biosynthesis.
